A KEGG organism pathway
Organism: Desulfobulbus propionicus (Prokaryotes > Bacteria > Thermodesulfobacteriota > Desulfobulbus)
Projected from a reference pathway through KEGG orthologs, so not all of it need apply to this organism.

Genes
  Despr_1779: single-stranded-DNA-specific exonuclease RecJ [K07462; EC 3.1.-.-]
  Despr_0132: single-strand binding protein [K03111]
  Despr_2063: single-strand binding protein [K03111]
  Despr_3079: single-strand binding protein [K03111]
  Despr_2616: DNA repair protein RecO [K03584]
  Despr_1918: recombination protein RecR [K06187]
  Despr_3240: RecA protein [K03553]
  Despr_0748: DNA polymerase I [K02335; EC 2.7.7.7]
  Despr_0675: Holliday junction DNA helicase RuvA [K03550]
  Despr_0676: Holliday junction DNA helicase RuvB [K03551; EC 5.6.2.4]
  Despr_0674: crossover junction endodeoxyribonuclease RuvC [K01159; EC 3.1.21.10]
  Despr_2741: exodeoxyribonuclease V, beta subunit [K03582; EC 3.1.11.5]
  Despr_2742: exodeoxyribonuclease V, gamma subunit [K03583; EC 3.1.11.5]
  Despr_0461: helicase, RecD/TraA family [K03581; EC 3.1.11.5]
  Despr_2740: exodeoxyribonuclease V, alpha subunit [K03581; EC 3.1.11.5]
  Despr_2405: DNA polymerase III, alpha subunit [K02337; EC 2.7.7.7]
  Despr_3290: DNA polymerase III, beta subunit [K02338; EC 2.7.7.7]
  Despr_1916: DNA polymerase III, subunits gamma and tau [K02343; EC 2.7.7.7]
  Despr_2767: DNA polymerase III delta [K02340; EC 2.7.7.7]
  Despr_0314: DNA polymerase III, delta prime subunit [K02341; EC 2.7.7.7]
  Despr_1626: DNA polymerase III, epsilon subunit [K02342; EC 2.7.7.7]
  Despr_1611: primosomal protein N' [K04066; EC 5.6.2.4]

This pathway is Homologous recombination - Desulfobulbus propionicus.
KEGG pathway dpr03440
Class: Genetic Information Processing > Replication and repair
